Organism: Candidatus Vallotia cooleyia, genome GCF_020541305.1 (Betaproteobacteria); 14 of 23 orthologous groups of one pathway present.

- AroG1, 3-deoxy-D-arabino-heptulosonate 7-phosphate (DAHP) synthase (COG0722; EC 2.5.1.54): GJV44_RS01910 (WP_276310872.1, 357 aa)
- AroB, 3-dehydroquinate synthetase (COG0337; EC 4.2.3.4): GJV44_RS02460 (WP_226806167.1, 358 aa)
- AroQ, 3-dehydroquinate dehydratase (COG0757; EC 4.2.1.10): GJV44_RS02060 (WP_226806826.1, 149 aa)
- AroE, Shikimate 5-dehydrogenase (COG0169; EC 1.1.1.25): GJV44_RS02050 (WP_226806873.1, 292 aa)
- AroK, Shikimate kinase (COG0703; EC 2.7.1.71): GJV44_RS02465 (WP_226806169.1, 190 aa)
- AroA, 5-enolpyruvylshikimate-3-phosphate synthase (COG0128; EC 2.5.1.19): GJV44_RS01475 (WP_226806733.1, 438 aa)
- AroC, Chorismate synthase (COG0082; EC 4.2.3.5): GJV44_RS01010 (WP_226806661.1, 366 aa)
- PheA, Chorismate mutase (COG1605; EC 5.4.99.5): GJV44_RS01480 (WP_226806734.1, 365 aa)
- PheA2, Prephenate dehydratase (COG0077; EC 4.2.1.51): GJV44_RS01480 (WP_226806734.1, 365 aa)
- TrpD, Anthranilate phosphoribosyltransferase glycosyltransferase domain (COG0547; EC 2.4.2.18): GJV44_RS02300 (WP_226806114.1, 349 aa)
- TrpF, Phosphoribosylanthranilate isomerase (COG0135; EC 5.3.1.24): GJV44_RS02950 (WP_226806276.1, 238 aa)
- TrpC, Indole-3-glycerol phosphate synthase (COG0134; EC 4.1.1.48): GJV44_RS02305 (WP_226806877.1, 269 aa)
- TrpA, Tryptophan synthase alpha chain (COG0159; EC 4.2.1.20): GJV44_RS02935 (WP_226806274.1, 267 aa)
- TrpB, Tryptophan synthase beta chain (COG0133; EC 4.2.1.20): GJV44_RS02945 (WP_226806275.1, 397 aa)
Not found in this genome: AroGA (COG2876), AroG2 (COG3200), AroD (COG0710), AroK2 (COG1685), AroH (COG4401), TyrA (COG0287), TrpE (COG0147), PabA (COG0512), TrpB2 (COG1350)

Pathway or system: Aromatic amino acid biosynthesis.
